EMBL GEMs Aurantimonas manganoxydans SI85 9A1: Arginine and proline metabolism
Organism: Aurantimonas manganoxydans SI85 9A1
31 reactions and 31 genes.
The model file names no subsystems; reactions are grouped by the subsystem or pathway that their identifiers have in BiGG, VMH, KEGG or MetaCyc, so a group may be only a fragment of its pathway.

- N2-Acetyl-L-ornithine + H2O -> Acetate + Ornithine in the cytosol. Acetylornithine deacetylase (EC 3.5.1.16), encoded by WP_040325864.1.
- Carbamoyl phosphate + Ornithine <-> L-Citrulline + H+ + Phosphate in the cytosol. Ornithine carbamoyltransferase (EC 2.1.3.3), encoded by WP_009208719.1.
- L-Aspartate + ATP + L-Citrulline -> AMP + N(omega)-(L-Arginino)succinate + H+ + Diphosphate in the cytosol. Argininosuccinate synthase (EC 6.3.4.5), encoded by WP_009207897.1 or WP_040325342.1.
- N(omega)-(L-Arginino)succinate <-> L-Arginine + Fumarate in the cytosol. Argininosuccinate lyase (EC 4.3.2.1), encoded by WP_040325915.1.
- L-Arginine + Pyruvate <-> L-Alanine + 2-Oxoarginine in the cytosol. L Arginine pyruvate transaminase (EC 2.6.1.84), encoded by WP_009209246.1.
- H+ + 2-Oxoarginine -> CO2 + 4-Guanidinobutanal in the cytosol. Oxoarginine decarboxylase (EC 4.1.1.75), no gene assigned.
- H2O + Nicotinamide adenine dinucleotide + 4-Guanidinobutanal -> 2 H+ + Nicotinamide adenine dinucleotide - reduced + 4 Guanidinobutanoate in the cytosol. 4 Guanidinobutanoate (EC 1.2.1.54), no gene assigned.
- H2O + 4 Guanidinobutanoate -> 4-Aminobutanoate + Urea in the cytosol. 4-Guanidinobutanoate amidinohydrolase (EC 3.5.3.7), encoded by WP_081451355.1.
- 4-Aminobutanoate + 2-Oxoglutarate -> L-Glutamate + Succinic semialdehyde in the cytosol. 4-aminobutyrate transaminase (EC 2.6.1.19), encoded by WP_009208718.1.
- Acetyl-CoA + L-Glutamate -> N-Acetyl-L-glutamate + Coenzyme A + H+ in the cytosol. N-acetylglutamate synthase (EC 2.3.1.1), encoded by WP_009210712.1.
- N-Acetyl-L-glutamate + ATP -> N-Acetyl-L-glutamyl 5-phosphate + ADP in the cytosol. Acetylglutamate kinase (EC 2.7.2.8), encoded by WP_009208133.1.
- N-Acetyl-L-glutamate 5-semialdehyde + Nicotinamide adenine dinucleotide phosphate + Phosphate <-> N-Acetyl-L-glutamyl 5-phosphate + H+ + Nicotinamide adenine dinucleotide phosphate - reduced in the cytosol. N-acetyl-g-glutamyl-phosphate reductase (EC 1.2.1.38), no gene assigned.
- N2-Acetyl-L-ornithine + 2-Oxoglutarate <-> N-Acetyl-L-glutamate 5-semialdehyde + L-Glutamate in the cytosol. Acetylornithine transaminase (EC 2.6.1.11), encoded by WP_009208718.1 or WP_009210092.1.
- N-Acetyl-L-glutamate 5-semialdehyde + H2O -> Acetate + L-Glutamate 5-semialdehyde in the cytosol. N-acetylornithine deacetylase, encoded by WP_040325864.1.
- L-Glutamate 5-semialdehyde -> 1-Pyrroline-5-carboxylate + H+ + H2O in the cytosol. L-glutamate 5-semialdehyde dehydratase (spontaneous), spontaneous (no gene).
- 1-Pyrroline-5-carboxylate + 2 H2O + Nicotinamide adenine dinucleotide -> L-Glutamate + H+ + Nicotinamide adenine dinucleotide - reduced in the cytosol. 1-pyrroline-5-carboxylate dehydrogenase (EC 1.5.1.12), encoded by WP_009209231.1 or WP_009210433.1.
- ATP + L-Glutamate -> ADP + L-Glutamate 5-phosphate in the cytosol. Glutamate 5-kinase (EC 2.7.2.11), encoded by WP_009210390.1.
- L-Glutamate 5-phosphate + H+ + Nicotinamide adenine dinucleotide phosphate - reduced -> L-Glutamate 5-semialdehyde + Nicotinamide adenine dinucleotide phosphate + Phosphate in the cytosol. Glutamate-5-semialdehyde dehydrogenase (EC 1.2.1.41), encoded by WP_009210391.1.
- 1-Pyrroline-5-carboxylate + 2 H+ + Nicotinamide adenine dinucleotide phosphate - reduced -> Nicotinamide adenine dinucleotide phosphate + L-Proline in the cytosol. Pyrroline-5-carboxylate reductase (EC 1.5.1.2), encoded by WP_009210235.1.
- Flavin adenine dinucleotide oxidized + L-Proline -> 1-Pyrroline-5-carboxylate + Flavin adenine dinucleotide reduced + H+ in the cytosol. Proline dehydrogenase (EC 1.5.99.8), encoded by WP_009209231.1 or WP_009210433.1.
- H+ + Nicotinamide adenine dinucleotide - reduced + Succinic semialdehyde <-> Gamma-hydroxybutyrate + Nicotinamide adenine dinucleotide in the cytosol. Gamma-hydroxybutyrate dehydrogenase (NADH) (EC 1.1.1.61), encoded by WP_009210384.1.
- H2O + Nicotinamide adenine dinucleotide + Succinic semialdehyde -> 2 H+ + Nicotinamide adenine dinucleotide - reduced + Succinate in the cytosol. Succinate-semialdehyde dehydrogenase (NAD) (EC 1.2.1.24), encoded by WP_009209225.1 or WP_009209847.1.
- H2O + Nicotinamide adenine dinucleotide phosphate + Succinic semialdehyde -> 2 H+ + Nicotinamide adenine dinucleotide phosphate - reduced + Succinate in the cytosol. Succinate-semialdehyde dehydrogenase (NADP) (EC 1.2.1.79), encoded by WP_009209847.1 or WP_040325098.1.
- Ornithine -> Ammonium + L-Proline in the cytosol. Ornithine cyclodeaminase (EC 4.3.1.12), encoded by WP_009209248.1 or WP_009209856.1.
- H+ + Ornithine -> CO2 + Putrescine in the cytosol. Ornithine Decarboxylase (EC 4.1.1.17), encoded by WP_009208528.1 or WP_009210180.1.
- 2-Oxoglutarate + Putrescine -> 4-Aminobutanal + L-Glutamate in the cytosol. Putrescine Transaminase (EC 2.6.1.82), encoded by WP_009210092.1.
- 4-Aminobutanal + H2O + Nicotinamide adenine dinucleotide -> 4-Aminobutanoate + 2 H+ + Nicotinamide adenine dinucleotide - reduced in the cytosol. Aminobutyraldehyde dehydrogenase (EC 1.2.1.3), encoded by WP_009208396.1.
- 2-Oxoglutarate + Ornithine -> L-Glutamate + L-Glutamate 5-semialdehyde in the cytosol. Ornithine transaminase (EC 2.6.1.13), encoded by WP_009208718.1 or WP_009210092.1.
- Agmatine + H2O -> Putrescine + Urea in the cytosol. Agmatinase (EC 3.5.3.11), encoded by WP_009210017.1.
- H2O + L-Prolinylglycine -> Glycine + L-Proline in the cytosol. Aminopeptidase (pro-gly), encoded by WP_009208099.1 or WP_009208926.1 or WP_040325583.1.
- 2 ATP + L-Glutamine + H2O + Bicarbonate -> 2 ADP + Carbamoyl phosphate + L-Glutamate + 2 H+ + Phosphate in the cytosol. Carbamoyl-phosphate synthase (glutamine-hydrolysing) (EC 6.3.5.5), encoded by WP_009209996.1 or WP_009209997.1 or (WP_009209996.1 and WP_009209997.1).

Genes: WP_009208718.1, WP_009208396.1, WP_009208133.1, WP_009210712.1, WP_040325864.1, WP_009210092.1, WP_009210017.1, WP_009208099.1, WP_009208926.1, WP_040325583.1, WP_040325915.1, WP_009207897.1, WP_040325342.1, WP_009209246.1, WP_009209996.1, WP_009209997.1, WP_009210391.1, WP_009210384.1, WP_009210390.1, WP_081451355.1, WP_009208719.1, WP_009209248.1, WP_009209856.1, WP_009208528.1, WP_009210180.1, WP_009209231.1, WP_009210433.1, WP_009210235.1, WP_009209225.1, WP_009209847.1, WP_040325098.1